Carbohydrate-active enzymes of one genome, by CAZy family (locus or protein name [GenBank protein]).
Glycoside Hydrolases (GH) in 14 proteins; GlycosylTransferases (GT) in 23 proteins; Carbohydrate Esterases (CE) in 6 proteins

GH3 (1): QP906_011155 [XME23100.1]
GH13 (1): QP906_002820 [XME23761.1]
GH25 (2): QP906_008635 [XME22653.1]; QP906_005195 [XME24197.1]
GH32 (2): QP906_002045 [XME23611.1]; QP906_004730 [XME24107.1]
GH76 (1): QP906_010770 [XME23037.1]
GH184 (1): QP906_012135 [XME24483.1]
GHnc (6): QP906_004345 [XME24038.1]; QP906_003955 [XME23967.1]; QP906_008620 [XME22650.1]; QP906_003535 [XME23888.1]; QP906_007410 (fragment) [XME22427.1]; QP906_003615 [XME24374.1]
GT2 (4): QP906_006080 [XME24354.1]; QP906_003060 [XME23806.1]; QP906_011310 [XME23127.1]; QP906_000625 [XME23365.1]
GT4 (5): QP906_001420 (MshA) [XME23499.1]; QP906_008115 [XME22558.1]; QP906_006875 [XME22331.1]; QP906_011190 [XME23107.1]; QP906_001725 [XME23552.1]
GT20 (1): QP906_010245 [XME22937.1]
GT28 (1): QP906_008000 (MurG) [XME22537.1]
GT39 (1): QP906_003920 [XME24376.1]
GT51 (2): QP906_011775 [XME23203.1]; QP906_001085 [XME23437.1]
GT53 (1): QP906_000585 [XME23357.1]
GT81 (1): QP906_004710 [XME24103.1]
GT85 (1): QP906_000590 [XME23358.1]
GT87 (2): QP906_010635 [XME23010.1]; QP906_008095 [XME22554.1]
GT89 (1): QP906_011295 [XME23124.1]
GT119 (2): QP906_000225 [XME23298.1]; QP906_008005 [XME22538.1]
GTnc (1): QP906_006960 [XME22341.1]
CE1 (2): QP906_011290 [XME23123.1]; QP906_011275 [XME23121.1]
CE4 (1): QP906_000120 [XME23279.1]
CE9 (1): QP906_000190 [XME23292.1]
CE14 (2): QP906_004635 [XME24091.1]; QP906_004405 (McA) [XME24049.1]

Together, these records describe Corynebacterium sp. MSK189.